# Glyoxylate and dicarboxylate metabolism - Alcaligenes sp. NLF5-7
KEGG pathway alcn00630
Organism: Alcaligenes sp. NLF5-7 (Prokaryotes > Bacteria > Betaproteobacteria > Alcaligenes)
Derived from the reference map by orthology, which does not show that the pathway is active here.
Only part of this genome's gene assignments is listed here.
Class: Metabolism > Carbohydrate metabolism

[Glyoxylate cycle (module M00012, complete in this genome)]
1. Acetyl-CoA + Oxaloacetate <=> Citrate. Citrate + CoA <=> Acetyl-CoA + H2O + Oxaloacetate (R00351, EC 2.3.3.1, 2.3.3.5). Catalysed by citrate synthase: gltA (MID00_01875); 2-methylcitrate synthase: prpC (MID00_01935).
2. Citrate <=> cis-Aconitate. Citrate <=> cis-Aconitate + H2O (R01325, EC 4.2.1.3). Catalysed by aconitate hydratase 2 / 2-methylisocitrate dehydratase: acnB (MID00_01950); aconitate hydratase A / 2-methylisocitrate dehydratase: acnA (MID00_00350), acnA (MID00_09185).
3. cis-Aconitate <=> Isocitrate. Isocitrate <=> cis-Aconitate + H2O (R01900, EC 4.2.1.3). Catalysed by aconitate hydratase 2 / 2-methylisocitrate dehydratase: acnB; aconitate hydratase A / 2-methylisocitrate dehydratase: acnA.
4. Isocitrate => Glyoxylate. Isocitrate <=> Succinate + Glyoxylate (R00479, EC 4.1.3.1). Catalysed by isocitrate/methylisocitrate lyase: aceA (MID00_15360).
5. Acetyl-CoA + Glyoxylate => (S)-Malate. Reaction R00472 or R00473 then R10612.
6. (S)-Malate <=> Oxaloacetate. Reaction R00342.

[Further reactions]
Glycolate + Oxygen <=> Glyoxylate + Hydrogen peroxide (R00475, EC 1.1.3.15). Catalysed by glycolate dehydrogenase FAD-linked subunit: glcD (MID00_01290); glycolate dehydrogenase FAD-binding subunit: glcE (MID00_01285); glycolate dehydrogenase iron-sulfur subunit: glcF (MID00_01280).
Glyoxylate + L-Glutamate => 2-Oxoglutarate + Glycine. Glycine + 2-Oxoglutarate <=> Glyoxylate + L-Glutamate (R00372, EC 2.6.1.-). Catalysed by 2-aminoadipate transaminase: MID00_08875.
Glyoxylate => Glycine. L-Alanine + Glyoxylate <=> Pyruvate + Glycine (R00369, EC 2.6.1.-). Catalysed by 2-aminoadipate transaminase: MID00_08875.
Glycine => L-Serine. 5,10-Methylenetetrahydrofolate + Glycine + H2O <=> Tetrahydrofolate + L-Serine (R00945, EC 2.1.2.1). Catalysed by glycine hydroxymethyltransferase: MID00_12825.
Glycine => Ammonia. Glycine + Tetrahydrofolate + NAD+ <=> 5,10-Methylenetetrahydrofolate + Ammonia + CO2 + NADH + H+ (R01221, EC 1.4.1.27). Catalysed by dihydrolipoyl dehydrogenase: MID00_02505, MID00_17115, lpdA (MID00_17165); glycine cleavage system H protein: gcvH (MID00_04570).
Glyoxylate => 2-Hydroxy-3-oxopropanoate. 2 Glyoxylate <=> 2-Hydroxy-3-oxopropanoate + CO2 (R00013, EC 4.1.1.47). Catalysed by tartronate-semialdehyde synthase: gcl (MID00_04495).
Formate <=> CO2. Formate + NAD+ <=> H+ + CO2 + NADH (R00519, EC 1.17.1.9). Catalysed by formate dehydrogenase major subunit: fdhF (MID00_04110), fdnG (MID00_09830).
Glycolate => Glyoxylate. Glycolate + Acceptor <=> Glyoxylate + Reduced acceptor (R00476, EC 1.1.99.14). Catalysed by glycolate dehydrogenase FAD-linked subunit: glcD; glycolate dehydrogenase FAD-binding subunit: glcE; glycolate dehydrogenase iron-sulfur subunit: glcF.
L-Glutamate => L-Glutamine. ATP + L-Glutamate + Ammonia <=> ADP + Orthophosphate + L-Glutamine (R00253, EC 6.3.1.2). Catalysed by glutamine synthetase: glnA (MID00_18140).
Hydroxypyruvate <=> 2-Hydroxy-3-oxopropanoate (R01394, EC 5.3.1.22). Catalysed by hydroxypyruvate isomerase: hyi (MID00_04500).
N-Formylderivatives => Formate. N-Formyl-L-glutamate + H2O <=> Formate + L-Glutamate (R00525, EC 3.5.1.68). Catalysed by N-formylglutamate deformylase: hutG (MID00_09170).
N-Formylderivatives => Formate. 10-Formyltetrahydrofolate + H2O <=> Formate + Tetrahydrofolate (R00944, EC 3.5.1.10). Catalysed by formyltetrahydrofolate deformylase: purU (MID00_03665).
meso-Tartaric acid <=> 2-Hydroxy-3-oxosuccinate. meso-Tartaric acid + NAD+ <=> 2-Hydroxy-3-oxosuccinate + NADH + H+ (R02545, EC 1.1.1.93). Catalysed by tartrate dehydrogenase/decarboxylase / D-malate dehydrogenase: MID00_14720.
(R,R)-Tartaric acid <=> 2-Hydroxy-3-oxosuccinate. (R,R)-Tartaric acid + NAD+ <=> 2-Hydroxy-3-oxosuccinate + NADH + H+ (R06180, EC 1.1.1.93). Catalysed by tartrate dehydrogenase/decarboxylase / D-malate dehydrogenase: MID00_14720.

[Modules complete in this genome]
Glyoxylate cycle (M00012)
